Organism: Fregetta grallaria. Proteins placed by automatic annotation (unreviewed entries).

Member: 3-hydroxyacyl-[acyl-carrier-protein] dehydratase (EC 4.2.1.59); 3-oxoacyl-[acyl-carrier-protein] reductase (EC 1.1.1.100); beta-ketoacyl-[acyl-carrier-protein] synthase I (EC 2.3.1.41); [acyl-carrier-protein] S-malonyltransferase (EC 2.3.1.39); enoyl-[acyl-carrier-protein] reductase (NADPH, Re-specific) (EC 1.3.1.39); enoyl-[acyl-carrier-protein] reductase (EC 1.3.1.104); oleoyl-[acyl-carrier-protein] hydrolase (EC 3.1.2.14); [acyl-carrier-protein] S-acetyltransferase (EC 2.3.1.38). Genes: Fasn (FREGRA_R14766, A0A7L3YYP4)
  a (3R)-hydroxyacyl-[ACP] = a (2E)-enoyl-[ACP] + H2O [RHEA:13097]
  (3R)-hydroxydecanoyl-[ACP] = (2E)-decenoyl-[ACP] + H2O [RHEA:41860]
  a (3R)-hydroxyacyl-[ACP] + NADP(+) = a 3-oxoacyl-[ACP] + NADPH + H(+) [RHEA:17397]
  a fatty acyl-[ACP] + malonyl-[ACP] + H(+) = a 3-oxoacyl-[ACP] + holo-[ACP] + CO2 [RHEA:22836]
  holo-[ACP] + malonyl-CoA = malonyl-[ACP] + CoA [RHEA:41792]
  tetradecanoyl-[ACP] + malonyl-[ACP] + H(+) = 3-oxohexadecanoyl-[ACP] + holo-[ACP] + CO2 [RHEA:41900]
  decanoyl-[ACP] + malonyl-[ACP] + H(+) = 3-oxododecanoyl-[ACP] + holo-[ACP] + CO2 [RHEA:41868]
  dodecanoyl-[ACP] + malonyl-[ACP] + H(+) = 3-oxotetradecanoyl-[ACP] + holo-[ACP] + CO2 [RHEA:41884]
  hexanoyl-[ACP] + malonyl-[ACP] + H(+) = 3-oxooctanoyl-[ACP] + holo-[ACP] + CO2 [RHEA:41836]
  octanoyl-[ACP] + malonyl-[ACP] + H(+) = 3-oxodecanoyl-[ACP] + holo-[ACP] + CO2 [RHEA:41852]
  butanoyl-[ACP] + malonyl-[ACP] + H(+) = 3-oxohexanoyl-[ACP] + holo-[ACP] + CO2 [RHEA:41820]
  a 2,3-saturated acyl-[ACP] + NADP(+) = a (2E)-enoyl-[ACP] + NADPH + H(+) [RHEA:22564]
  (3R)-hydroxyhexadecanoyl-[ACP] = (2E)-hexadecenoyl-[ACP] + H2O [RHEA:41908]
  (3R)-hydroxybutanoyl-[ACP] = (2E)-butenoyl-[ACP] + H2O [RHEA:41808]
  (3R)-hydroxytetradecanoyl-[ACP] = (2E)-tetradecenoyl-[ACP] + H2O [RHEA:41892]
  (3R)-hydroxyhexanoyl-[ACP] = (2E)-hexenoyl-[ACP] + H2O [RHEA:41828]
  3-oxodecanoyl-[ACP] + NADPH + H(+) = (3R)-hydroxydecanoyl-[ACP] + NADP(+) [RHEA:41856]
  3-oxooctanoyl-[ACP] + NADPH + H(+) = (3R)-hydroxyoctanoyl-[ACP] + NADP(+) [RHEA:41840]
  3-oxohexanoyl-[ACP] + NADPH + H(+) = (3R)-hydroxyhexanoyl-[ACP] + NADP(+) [RHEA:41824]
  hexadecanoyl-[ACP] + malonyl-[ACP] + H(+) = 3-oxooctadecanoyl-[ACP] + holo-[ACP] + CO2 [RHEA:41916]
  3-oxobutanoyl-[ACP] + NADPH + H(+) = (3R)-hydroxybutanoyl-[ACP] + NADP(+) [RHEA:41804]
  (2E)-butenoyl-[ACP] + NADPH + H(+) = butanoyl-[ACP] + NADP(+) [RHEA:41812]
  3-oxohexadecanoyl-[ACP] + NADPH + H(+) = (3R)-hydroxyhexadecanoyl-[ACP] + NADP(+) [RHEA:41904]
  (3R)-hydroxyoctanoyl-[ACP] = (2E)-octenoyl-[ACP] + H2O [RHEA:41844]
  (3R)-hydroxydodecanoyl-[ACP] = (2E)-dodecenoyl-[ACP] + H2O [RHEA:41876]
  hexadecanoyl-[ACP] + H2O = hexadecanoate + holo-[ACP] + H(+) [RHEA:41932]
  tetradecanoyl-[ACP] + H2O = tetradecanoate + holo-[ACP] + H(+) [RHEA:30123]
  (2E)-hexenoyl-[ACP] + NADPH + H(+) = hexanoyl-[ACP] + NADP(+) [RHEA:41832]
  (2E)-hexadecenoyl-[ACP] + NADPH + H(+) = hexadecanoyl-[ACP] + NADP(+) [RHEA:41912]
  3-oxooctadecanoyl-[ACP] + NADPH + H(+) = (3R)-hydroxyoctadecanoyl-[ACP] + NADP(+) [RHEA:41920]
  holo-[ACP] + acetyl-CoA = acetyl-[ACP] + CoA [RHEA:41788]
  (2E)-octadecenoyl-[ACP] + NADPH + H(+) = octadecanoyl-[ACP] + NADP(+) [RHEA:41928]
  (2E)-octenoyl-[ACP] + NADPH + H(+) = octanoyl-[ACP] + NADP(+) [RHEA:41848]
  (3R)-hydroxyoctadecanoyl-[ACP] = (2E)-octadecenoyl-[ACP] + H2O [RHEA:41924]
  3-oxododecanoyl-[ACP] + NADPH + H(+) = (3R)-hydroxydodecanoyl-[ACP] + NADP(+) [RHEA:41872]
  (2E)-decenoyl-[ACP] + NADPH + H(+) = decanoyl-[ACP] + NADP(+) [RHEA:41864]
  (2E)-dodecenoyl-[ACP] + NADPH + H(+) = dodecanoyl-[ACP] + NADP(+) [RHEA:41880]
  (2E)-tetradecenoyl-[ACP] + NADPH + H(+) = tetradecanoyl-[ACP] + NADP(+) [RHEA:41896]
  acetyl-[ACP] + malonyl-[ACP] + H(+) = 3-oxobutanoyl-[ACP] + holo-[ACP] + CO2 [RHEA:41800]
  3-oxotetradecanoyl-[ACP] + NADPH + H(+) = (3R)-hydroxytetradecanoyl-[ACP] + NADP(+) [RHEA:41888]
Member: [acyl-carrier-protein] S-malonyltransferase (EC 2.3.1.39). Genes: Mcat (FREGRA_R13521, A0A7L3YKH4)
  holo-[ACP] + malonyl-CoA = malonyl-[ACP] + CoA [RHEA:41792]
Member: very-long-chain (3R)-3-hydroxyacyl-CoA dehydratase (EC 4.2.1.134). Genes: Hacd2 (FREGRA_R13382, A0A7L3YDS0), Hacd1 (FREGRA_R13916, A0A7L3YK40), Hacd3 (FREGRA_R07800, A0A7L3YMV3), Hacd4 (FREGRA_R05614, A0A7L3Z9A8)
  a very-long-chain (3R)-3-hydroxyacyl-CoA = a very-long-chain (2E)-enoyl-CoA + H2O [RHEA:45812]
  (3R)-hydroxyhexadecanoyl-CoA = (2E)-hexadecenoyl-CoA + H2O [RHEA:39159]

Pathway: fatty acid biosynthesis (lipid metabolism) in Fregetta grallaria.
